# glutathione metabolic pathway

Organism: Mus musculus
Source: Rat Genome Database Pathway Ontology annotations
Evidence codes: IEA electronic annotation; ISO sequence orthology

Those metabolic reactions involved in the synthesis, utilization and/or degradation of glutathione - a tripeptide that acts as an antioxidant and provides protection against reactive oxygen species. It is also used in the conjugation of xenobiotics and drugs by the phase II biotransformation enzymes.

Genes annotated directly (1):
- Casp7 (caspase 7): ISO from SMPDB

Genes annotated directly: IEA from KEGG (44):
Acss2, G6pd2, G6pdx, Ggt1, Ggt5, Gpx2, Gpx3, Gpx4, Gpx5, Gpx6, Gpx7, Gpx8, Gsta1, Gsta2, Gsta3, Gsta4, Gstk1, Gstm1, Gstm2, Gstm3, Gstm4, Gstm5, Gstm6, Gstm7, Gsto1,
Gstp1, Gstp2, Gstt1, Gstt2, Gstz1, Idh1, Idh2, Lap3, Mgst1, Mgst2, Mgst3, Odc1, Pgd, Rrm1, Rrm2, Rrm2b, Sms, Srm, Txndc12

Genes annotated directly: IEA from KEGG; ISO from SMPDB (10):
- Anpep (alanyl aminopeptidase, membrane)
- Gclc (glutamate-cysteine ligase, catalytic subunit)
- Gclm (glutamate-cysteine ligase, modifier subunit)
- Ggct (gamma-glutamyl cyclotransferase)
- Ggt6 (gamma-glutamyltransferase 6)
- Gpx1 (glutathione peroxidase 1)
- Gsr (glutathione reductase)
- Gss (glutathione synthetase)
- Gsto2 (glutathione S-transferase omega 2)
- Oplah (5-oxoprolinase (ATP-hydrolysing))

Identifier: PW:0000134
Parent terms: is a metabolic pathway of other amino acids; is a metabolic pathway of cofactors, vitamins, nutrients
